EMBL GEMs Spiroplasma litorale TN 1: Nucleotide Metabolism
Organism: Spiroplasma litorale TN 1
3 reactions and 3 genes.
The model file names no subsystems; reactions are grouped by the subsystem or pathway that their identifiers have in BiGG, VMH, KEGG or MetaCyc, so a group may be only a fragment of its pathway.

reaction | equation | compartment | EC | gene rule | PMID
ADK2: Adenylate kinase (Inorganic triphosphate) | AMP + Inorganic triphosphate <-> ADP + Diphosphate | cytosol | 2.7.4.3 | WP_075058674.1 | -
CTPS1: CTP synthase  NH3 | ATP + Ammonium + UTP -> ADP + CTP + 2 H+ + Phosphate | cytosol | 6.3.4.2 | WP_075058758.1 | -
MCSNAH: 5-Methylcytosine aminohydrolase | H+ + H2O + 5-Methylcytosine <-> Ammonium + Thymine | cytosol | 3.5.4.1 | WP_075057775.1 | -

Genes: WP_075058674.1, WP_075058758.1, WP_075057775.1